Organism: Cucumis sativus L.
Source: MapMan bin assignment (PLAZA 5.0)

Genes assigned to this bin (2):
- CsaV3_1G010690
- CsaV3_6G048960

MapMan bin: Nutrient uptake > sulfur assimilation > sulfate assimilation > (phospho)adenosine phosphosulfate reductase (APR)
Identifier: 25.2.1.3
Parent bin: Nutrient uptake > sulfur assimilation > sulfate assimilation
